Tetrahydrofolylpolyglutamate biosynthesis in Cyclopterus lumpus

Class: Cofactor biosynthesis. Proteins placed by automatic annotation (unreviewed entries).

Member: tetrahydrofolate synthase (EC 6.3.2.17). Genes: fpgs (A0A8C2ZJ87)
  (6S)-5,6,7,8-tetrahydrofolyl-(gamma-L-Glu)(n) + L-glutamate + ATP = (6S)-5,6,7,8-tetrahydrofolyl-(gamma-L-Glu)(n+1) + ADP + phosphate + H(+) [RHEA:10580]
